Medtr7g085260 targets
Medicago truncatula, PlantRegMap

Method: promoter motif matches that lie in conserved elements or pass the FunTFBS conservation filter

Targets with a functional binding site (FunTFBS) (23):
Medtr1g105305, Medtr2g011730, Medtr2g023910, Medtr2g072180, Medtr2g435490, Medtr3g028060, Medtr3g030010, Medtr3g030020, Medtr3g053620, Medtr3g074830, Medtr3g093050, Medtr3g111940, Medtr3g111950, Medtr3g435150, Medtr4g071120, Medtr5g018850, Medtr6g027010, Medtr6g027570, Medtr7g028940, Medtr7g087440, Medtr7g105810, Medtr8g466040, Medtr8g469630

Targets with a motif in a conserved element (103):
Medtr0001s0100 Medtr0082s0230 Medtr0082s0280 Medtr0082s0290 Medtr0262s0050 Medtr1g011630 Medtr1g018910 Medtr1g031310 Medtr1g034390 Medtr1g054855 Medtr1g060110 Medtr1g090707 Medtr1g093990 Medtr1g102500 Medtr1g107405 Medtr1g107410 Medtr1g112700 Medtr1g114270 Medtr2g010960 Medtr2g019230 Medtr2g024010 Medtr2g024030 Medtr2g034350 Medtr2g062430 Medtr2g080030
Medtr2g086790 Medtr2g100250 Medtr2g104410 Medtr3g026785 Medtr3g028740 Medtr3g029630 Medtr3g034410 Medtr3g070180 Medtr3g073560 Medtr3g082080 Medtr3g082340 Medtr3g090760 Medtr3g095040 Medtr3g101090 Medtr3g106850 Medtr3g107800 Medtr3g113210 Medtr3g117290 Medtr3g467420 Medtr4g008310 Medtr4g015600 Medtr4g036090 Medtr4g036880 Medtr4g061650 Medtr4g065017
Medtr4g075510 Medtr4g076265 Medtr4g077475 Medtr4g082910 Medtr4g084970 Medtr4g123543 Medtr4g129780 Medtr4g130830 Medtr4g133730 Medtr4g133850 Medtr5g008460 Medtr5g020080 Medtr5g024977 Medtr5g025390 Medtr5g038570 Medtr5g061610 Medtr5g063080 Medtr5g083360 Medtr5g091760 Medtr5g093270 Medtr6g007700 Medtr6g008210 Medtr6g013530 Medtr6g016855 Medtr6g028030
Medtr6g032770 Medtr6g070890 Medtr6g079340 Medtr7g009440 Medtr7g011520 Medtr7g021930 Medtr7g024670 Medtr7g024980 Medtr7g028415 Medtr7g028442 Medtr7g028710 Medtr7g058900 Medtr7g068290 Medtr7g083035 Medtr7g086630 Medtr7g089940 Medtr7g094010 Medtr7g106860 Medtr7g108600 Medtr7g113100 Medtr8g012490 Medtr8g013030 Medtr8g023610 Medtr8g027375 Medtr8g041720
Medtr8g069820 Medtr8g088120 Medtr8g447010
